One subsystem of Gut microbiome atlas model msp_0953, a genome-scale metabolic model of unclassified Gemmiger (metagenomic species pangenome msp_0953): 16 reactions.
The model file names no subsystems; reactions are grouped by the subsystem or pathway that their identifiers have in BiGG, VMH, KEGG or MetaCyc, so a group may be only a fragment of its pathway.

1. (R)-Mevalonate:NAD+ oxidoreductase (CoA-acetylating), EC 1.1.1.88
   2 NAD + CoA + Mevalonic acid <-> 2 NADH + 2 H+ + HMG-CoA  (cytosol)

2. ATP:(R)-5-phosphomevalonate phosphotransferase, EC 2.7.4.2
   ATP + 5-phosphomevalonate <-> ADP + 5-diphosphomevalonate  (cytosol)

3. ATP:(R)-5-diphosphomevalonate carboxy-lyase (dehydrating), EC 4.1.1.33
   ATP + 5-diphosphomevalonate -> ADP + Phosphate + CO2 + Isopentenyldiphosphate  (cytosol)

4. Isopentenyl-diphosphate delta3-delta2-isomerase, EC 5.3.3.2
   Isopentenyldiphosphate <-> DMAPP  (cytosol)

5. Dimethylallyl-diphosphate:isopentenyl-diphosphate, EC 2.5.1.1, 2.5.1.10, 2.5.1.29
   Isopentenyldiphosphate + DMAPP -> PPi + Geranyldiphosphate  (cytosol)

6. Geranyl-diphosphate:isopentenyl-diphosphate geranyltrans-transferase, EC 2.5.1.1, 2.5.1.10, 2.5.1.29
   Isopentenyldiphosphate + Geranyldiphosphate -> PPi + Farnesyldiphosphate  (cytosol)

7. trans,trans-Farnesyl-diphosphate:isopentenyl-diphosphate, EC 2.5.1.29
   Isopentenyldiphosphate + Farnesyldiphosphate -> PPi + Geranylgeranyl diphosphate  (cytosol)

8. decaprenyl synthase, EC 2.5.1.91
   7 Isopentenyldiphosphate + Farnesyldiphosphate -> 7 PPi + all trans Decaprenyl diphosphate  (cytosol)

9. di-trans,poly-cis-Decaprenyl-diphosphate:isopentenyl-diphosphate, EC 2.5.1.31
   7 Isopentenyldiphosphate + trans,trans,cis-Geranylgeranyl diphosphate -> 7 PPi + Bactoprenyl diphosphate  (cytosol)

10. CTP: 2-C-Methyl-D-erythritol 4-phosphate cytidylyltransferase, EC 2.7.7.60
   CTP + 2-C-methyl-D-erythritol4-phosphate <-> PPi + 4--cytidine5-diphospho-2-C-methyl-D-erythritol  (cytosol)

11. ATP: 4-(Cytidine 5'-diphospho)-2-C-methyl-D-erythritol, EC 2.7.1.148
   ATP + 4--cytidine5-diphospho-2-C-methyl-D-erythritol <-> ADP + 2-phospho-4--cytidine5-diphospho-2-C-methyl-D-erythritol  (cytosol)

12. 2-Phospho-4-(cytidine 5'-diphospho)-2-C-methyl-D-erythritol, EC 4.6.1.12
   CMP + 2-C-methyl-D-erythritol2-4-cyclodiphosphate -> 2-phospho-4--cytidine5-diphospho-2-C-methyl-D-erythritol  (cytosol)

13. 1-Deoxy-D-xylulose-5-phosphate isomeroreductase, EC 1.1.1.267
   NADP + 2-C-methyl-D-erythritol4-phosphate <-> NADPH + H+ + 1-deoxy-D-xylulose5-phosphate  (cytosol)

14. (E)-4-hydroxy-3-methylbut-2-en-1-yl-diphosphate:oxidized ferredoxinoxidoreductase (hydrating), EC 1.17.7.1
   2-C-methyl-D-erythritol2-4-cyclodiphosphate + 2 Reducedferredoxin <-> H2O + 1-Hydroxy-2-methyl-2-butenyl 4-diphosphate + 2 Oxidizedferredoxin  (cytosol)

15. isopentenyl-diphosphate:NAD(P)+ oxidoreductase, EC 1.17.1.2
   NADPH + H+ + 1-Hydroxy-2-methyl-2-butenyl 4-diphosphate -> H2O + NADP + Isopentenyldiphosphate  (cytosol)

16. 1-hydroxy-2-methyl-2-(E)-butenyl 4-diphosphate reductase (dmpp), EC 1.17.1.2
   NADH + H+ + 1-Hydroxy-2-methyl-2-butenyl 4-diphosphate -> H2O + NAD + DMAPP  (cytosol)

Subsystem: Terpenoid backbone biosynthesis